One subsystem of phaeogem Chordaria linearis, a genome-scale metabolic model of Chordaria linearis: 3 reactions and 5 genes.

reaction | equation | compartment | EC | gene rule | PMID
3-phosphatidyl-1'-glycerol-3'-phosphate synthase | a CDP-diacylglycerol + sn-glycerol 3-phosphate => CMP + a phosphatidylglycerophosphate + H+ | cytosol | - | C_linearis_contig62_13524_1 | -
PGP phosphatase | a phosphatidylglycerophosphate + H2O => a phosphatidylglycerol + phosphate | cytosol | - | (C_linearis_contig8_15621_1) or (C_linearis_contig31_8334_1) or (C_linearis_contig77_15254_1) | -
RXN0-7012 | a phosphatidylethanolamine + a phosphatidylglycerol => a cardiolipin + ethanolamine | cytosol | - | C_linearis_contig51_11994_1 | -

Genes: C_linearis_contig8_15621_1, C_linearis_contig31_8334_1, C_linearis_contig77_15254_1, C_linearis_contig62_13524_1, C_linearis_contig51_11994_1

Subsystem: cardiolipin biosynthesis III